Organism: Hoylesella loescheii DSM 19665 = JCM 12249 = ATCC 15930. Proteins placed by automatic annotation (unreviewed entries).

Sub-pathway: N(1)-(5-phospho-D-ribosyl)glycinamide from 5-phospho-alpha-D-ribose 1-diphosphate
Step 2 of 2: phosphoribosylamine--glycine ligase (EC 6.3.4.13). Genes: purD (HMPREF1991_00514, A0A069QU42)
  5-phospho-beta-D-ribosylamine + glycine + ATP = N(1)-(5-phospho-beta-D-ribosyl)glycinamide + ADP + phosphate + H(+) [RHEA:17453]

Sub-pathway: N(2)-formyl-N(1)-(5-phospho-D-ribosyl)glycinamide from N(1)-(5-phospho-D-ribosyl)glycinamide (10-formyl THF route)
Step 1 of 1: phosphoribosylglycinamide formyltransferase 1 (EC 2.1.2.2). Genes: purN (HMPREF1991_01962, A0A069QGS5)
  N(1)-(5-phospho-beta-D-ribosyl)glycinamide + (6R)-10-formyltetrahydrofolate = N(2)-formyl-N(1)-(5-phospho-beta-D-ribosyl)glycinamide + (6S)-5,6,7,8-tetrahydrofolate + H(+) [RHEA:15053]

Sub-pathway: 5-amino-1-(5-phospho-D-ribosyl)imidazole from N(2)-formyl-N(1)-(5-phospho-D-ribosyl)glycinamide
Step 1 of 2: phosphoribosylformylglycinamidine synthase (EC 6.3.5.3). Genes: purL (HMPREF1991_01899, A0A069QIY7)
  N(2)-formyl-N(1)-(5-phospho-beta-D-ribosyl)glycinamide + L-glutamine + ATP + H2O = 2-formamido-N(1)-(5-O-phospho-beta-D-ribosyl)acetamidine + L-glutamate + ADP + phosphate + H(+) [RHEA:17129]
Step 2 of 2: phosphoribosylformylglycinamidine cyclo-ligase (EC 6.3.3.1). Genes: HMPREF1991_02186 (A0A069QGH8)
  2-formamido-N(1)-(5-O-phospho-beta-D-ribosyl)acetamidine + ATP = 5-amino-1-(5-phospho-beta-D-ribosyl)imidazole + ADP + phosphate + H(+) [RHEA:23032]

Sub-pathway: 5-amino-1-(5-phospho-D-ribosyl)imidazole-4-carboxylate from 5-amino-1-(5-phospho-D-ribosyl)imidazole (N5-CAIR route)
Step 2 of 2: 5-(carboxyamino)imidazole ribonucleotide mutase (EC 5.4.99.18). Genes: purE (HMPREF1991_03022, A0A069QDQ9)
  5-carboxyamino-1-(5-phospho-D-ribosyl)imidazole + H(+) = 5-amino-1-(5-phospho-D-ribosyl)imidazole-4-carboxylate [RHEA:13193]

Sub-pathway: 5-amino-1-(5-phospho-D-ribosyl)imidazole-4-carboxamide from 5-amino-1-(5-phospho-D-ribosyl)imidazole-4-carboxylate
Step 1 of 2: phosphoribosylaminoimidazolesuccinocarboxamide synthase (EC 6.3.2.6). Genes: purC (HMPREF1991_02189, A0A069QG61)
  5-amino-1-(5-phospho-D-ribosyl)imidazole-4-carboxylate + L-aspartate + ATP = (2S)-2-[5-amino-1-(5-phospho-beta-D-ribosyl)imidazole-4-carboxamido]succinate + ADP + phosphate + 2 H(+) [RHEA:22628]
Step 2 of 2: adenylosuccinate lyase (EC 4.3.2.2). Genes: HMPREF1991_02700 (A0A069QF07)
  N(6)-(1,2-dicarboxyethyl)-AMP = fumarate + AMP [RHEA:16853]
  (2S)-2-[5-amino-1-(5-phospho-beta-D-ribosyl)imidazole-4-carboxamido]succinate = 5-amino-1-(5-phospho-beta-D-ribosyl)imidazole-4-carboxamide + fumarate [RHEA:23920]

Pathway: IMP biosynthesis via de novo pathway (purine metabolism) in Hoylesella loescheii DSM 19665 = JCM 12249 = ATCC 15930.
